Organism: Mycolicibacterium insubricum. Proteins placed by automatic annotation (unreviewed entries).

Other members. Genes: BST26_11495 (A0A1X0DCW0)

Pathway: UMP biosynthesis via salvage pathway (pyrimidine metabolism) in Mycolicibacterium insubricum.
